Regulon: RrC3527_p2 targets (part 1 of 2)
Species: Raphanus raphanistrum
Database: PlantRegMap
Method: promoter scan with the factor's binding motif, no further support

Genes with the motif in their promoter (5091):
RrC12595_p1, RrC16769_p1, RrC4649_p4, RrC855_p3, RrC13121_p2, RrC38_p15, RrC20250_p1, RrC18408_p1, RrC10438_p3, RrC4393_p4, RrC2341_p3, RrC4939_p2, RrC5996_p3, RrC698_p2, RrC17714_p2, RrC776_p5, RrC371_p1, RrC12283_p3, RrC421_p9, RrC9295_p2, RrC12439_p1, RrC12199_p2, RrC15257_p2, RrC1794_p6, RrC10087_p2,
RrC735_p5, RrC17356_p1, RrC28_p2, RrC1198_p6, RrC2316_p3, RrC38046_p1, RrC27369_p1, RrC33220_p1, RrC3742_p3, RrC15665_p1, RrC1577_p6, RrC17316_p1, RrC15097_p2, RrC6065_p2, RrC417_p3, RrC189_p1, RrC951_p8, RrC26219_p1, RrC21342_p1, RrC777_p4, RrC2628_p1, RrC2205_p5, RrC14077_p1, RrC315_p8, RrC17697_p1,
RrC10506_p1, RrC5892_p3, RrC324_p7, RrC908_p7, RrC22509_p1, RrC250_p3, RrC7014_p1, RrC4029_p4, RrC1585_p3, RrC6612_p5, RrC16312_p1, RrC1612_p3, RrC2013_p3, RrC792_p8, RrC2991_p3, RrC18791_p1, RrC1336_p2, RrC26050_p1, RrC11938_p1, RrC2133_p2, RrC2095_p5, RrC1125_p3, RrC2036_p2, RrC61_p5, RrC6461_p1,
RrC7852_p4, RrC769_p3, RrC991_p4, RrC173_p12, RrC17516_p1, RrC585_p5, RrC18690_p1, RrC2964_p3, RrC1826_p3, RrC1976_p2, RrC31916_p1, RrC345_p12, RrC79_p8, RrC8776_p1, RrC1789_p1, RrC1998_p1, RrC847_p5, RrC33998_p1, RrC3790_p2, RrC916_p4, RrC1847_p2, RrC24347_p1, RrC26685_p2, RrC23368_p1, RrC5645_p2,
RrC4511_p2, RrC3607_p1, RrC10993_p1, RrC14200_p1, RrC5492_p1, RrC3770_p1, RrC621_p2, RrC4471_p2, RrC4853_p2, RrC4898_p3, RrC286_p7, RrC61838_p1, RrC12576_p1, RrC404_p4, RrC164_p4, RrC2451_p6, RrC23820_p1, RrC10733_p1, RrC2378_p4, RrC14324_p2, RrC12390_p1, RrC2661_p1, RrC6799_p1, RrC10008_p1, RrC7_p8,
RrC21414_p1, RrC6557_p2, RrC1415_p3, RrC4688_p1, RrC4549_p3, RrC29_p2, RrC353_p7, RrC3702_p1, RrC8216_p1, RrC6925_p1, RrC411_p3, RrC8206_p2, RrC10316_p1, RrC6153_p1, RrC4119_p2, RrC9267_p1, RrC5303_p2, RrC6285_p1, RrC508_p3, RrC11562_p1, RrC142_p1, RrC19460_p2, RrC5341_p3, RrC1818_p2, RrC1962_p1,
RrC3945_p4, RrC6099_p1, RrC1660_p5, RrC3996_p1, RrC260_p2, RrC398_p2, RrC1940_p3, RrC4091_p1, RrC7405_p2, RrC13239_p1, RrC15497_p1, RrC2393_p5, RrC13134_p1, RrC3025_p1, RrC1172_p4, RrC3454_p4, RrC4314_p4, RrC9598_p1, RrC18181_p1, RrC13679_p1, RrC385_p5, RrC21537_p1, RrC80_p7, RrC23672_p2, RrC13074_p1,
RrC13721_p1, RrC33177_p1, RrC2695_p2, RrC213_p9, RrC12517_p1, RrC969_p4, RrC322_p4, RrC12004_p1, RrC606_p2, RrC1824_p1, RrC3500_p2, RrC1717_p4, RrC7107_p1, RrC1277_p2, RrC2321_p3, RrC10654_p3, RrC9048_p1, RrC7143_p1, RrC36415_p1, RrC1021_p2, RrC2694_p1, RrC734_p4, RrC5128_p2, RrC1560_p2, RrC447_p3,
RrC1427_p3, RrC1819_p1, RrC874_p1, RrC7672_p2, RrC1844_p5, RrC1916_p1, RrC233_p5, RrC754_p8, RrC1946_p4, RrC5980_p2, RrC16479_p2, RrC1117_p1, RrC25231_p1, RrC781_p6, RrC4797_p1, RrC1619_p2, RrC9773_p1, RrC4433_p1, RrC630_p7, RrC7312_p1, RrC192_p10, RrC6639_p2, RrC6584_p2, RrC8058_p1, RrC9588_p1,
RrC6010_p2, RrC4239_p3, RrC506_p2, RrC7765_p2, RrC3156_p1, RrC16243_p1, RrC34824_p1, RrC7787_p1, RrC6463_p4, RrC3693_p1, RrC17003_p1, RrC507_p2, RrC2068_p4, RrC2744_p2, RrC1586_p5, RrC17649_p2, RrC9026_p3, RrC20_p14, RrC555_p1, RrC9557_p2, RrC859_p5, RrC1323_p1, RrC962_p5, RrC6195_p2, RrC24288_p1,
RrC1273_p5, RrC167_p8, RrC183_p8, RrC8311_p1, RrC4193_p1, RrC59009_p1, RrC2945_p3, RrC4044_p2, RrC415_p5, RrC12379_p1, RrC2486_p1, RrC11_p9, RrC6543_p2, RrC2295_p3, RrC10658_p3, RrC3228_p2, RrC10242_p1, RrC33594_p1, RrC4480_p1, RrC6417_p1, RrC4943_p2, RrC7019_p1, RrC9262_p4, RrC344_p3, RrC1135_p1,
RrC7351_p1, RrC6308_p3, RrC2002_p4, RrC6810_p2, RrC8516_p1, RrC4917_p3, RrC397_p4, RrC1067_p6, RrC7529_p2, RrC5980_p1, RrC12335_p1, RrC1822_p7, RrC2556_p2, RrC6579_p1, RrC8424_p1, RrC1913_p4, RrC1299_p4, RrC900_p7, RrC15590_p1, RrC16110_p1, RrC9830_p1, RrC10240_p1, RrC19991_p1, RrC4286_p2, RrC283_p2,
RrC1709_p3, RrC12645_p2, RrC26357_p1, RrC32318_p1, RrC15001_p1, RrC9847_p2, RrC5632_p1, RrC215_p1, RrC12153_p1, RrC3942_p2, RrC48_p17, RrC4333_p2, RrC397_p6, RrC1823_p2, RrC16425_p2, RrC1856_p1, RrC4895_p3, RrC396_p5, RrC3097_p3, RrC14644_p1, RrC11446_p1, RrC3891_p1, RrC8815_p1, RrC576_p2, RrC3499_p2,
RrC456_p4, RrC9317_p1, RrC4766_p4, RrC1772_p5, RrC1531_p2, RrC3020_p2, RrC1739_p6, RrC57_p4, RrC18081_p1, RrC4188_p1, RrC6217_p2, RrC9711_p2, RrC10016_p1, RrC4378_p1, RrC6873_p1, RrC44348_p1, RrC1390_p2, RrC3357_p1, RrC1212_p5, RrC10642_p1, RrC1183_p5, RrC2779_p1, RrC21521_p1, RrC27727_p1, RrC1159_p3,
RrC1366_p4, RrC5071_p1, RrC3516_p3, RrC8427_p2, RrC27658_p1, RrC5889_p1, RrC3114_p4, RrC6456_p2, RrC3488_p3, RrC1184_p3, RrC7017_p3, RrC1691_p3, RrC8063_p1, RrC15575_p1, RrC7418_p1, RrC32441_p1, RrC2104_p4, RrC978_p3, RrC1000_p1, RrC14072_p1, RrC6114_p2, RrC28768_p1, RrC801_p2, RrC8168_p2, RrC5698_p2,
RrC40097_p1, RrC5518_p1, RrC7004_p1, RrC921_p4, RrC24825_p1, RrC325_p10, RrC1300_p1, RrC17325_p1, RrC2537_p4, RrC210_p7, RrC4424_p2, RrC774_p6, RrC388_p1, RrC2129_p3, RrC1190_p2, RrC6257_p1, RrC14495_p1, RrC662_p5, RrC3077_p3, RrC658_p5, RrC1455_p1, RrC97_p9, RrC7654_p2, RrC858_p2, RrC18310_p1,
RrC54988_p1, RrC18868_p1, RrC24893_p1, RrC2823_p4, RrC824_p6, RrC3337_p1, RrC18904_p1, RrC8535_p2, RrC7904_p1, RrC360_p5, RrC13127_p1, RrC13825_p2, RrC24720_p1, RrC3253_p3, RrC6051_p4, RrC9_p4, RrC7852_p3, RrC27070_p1, RrC4649_p2, RrC7229_p1, RrC14344_p1, RrC2864_p2, RrC4270_p6, RrC102_p6, RrC28733_p1,
RrC292_p10, RrC4255_p1, RrC9001_p1, RrC5935_p2, RrC19400_p1, RrC13671_p1, RrC12371_p1, RrC7186_p1, RrC4820_p1, RrC10929_p2, RrC10610_p2, RrC2926_p1, RrC28453_p1, RrC3933_p2, RrC4137_p2, RrC331_p1, RrC4661_p3, RrC1263_p4, RrC4131_p2, RrC3939_p1, RrC2481_p3, RrC22294_p1, RrC121_p12, RrC23381_p1, RrC5282_p1,
RrC4177_p2, RrC5086_p2, RrC1234_p4, RrC3723_p2, RrC731_p4, RrC650_p8, RrC417_p2, RrC12988_p1, RrC7899_p1, RrC11096_p1, RrC936_p8, RrC16576_p1, RrC3672_p4, RrC4823_p2, RrC22908_p1, RrC4506_p1, RrC1662_p3, RrC2053_p1, RrC328_p1, RrC22257_p1, RrC3097_p2, RrC6405_p1, RrC6361_p3, RrC6094_p3, RrC13544_p1,
RrC14626_p1, RrC6517_p1, RrC7303_p1, RrC28482_p1, RrC11741_p2, RrC5148_p3, RrC1026_p3, RrC21272_p1, RrC13274_p2, RrC10874_p1, RrC1743_p4, RrC11684_p1, RrC1609_p2, RrC7148_p2, RrC4911_p1, RrC20649_p1, RrC2233_p3, RrC482_p4, RrC1795_p1, RrC47807_p1, RrC29_p12, RrC5885_p1, RrC4558_p3, RrC18921_p1, RrC5958_p1,
RrC718_p3, RrC6121_p2, RrC1543_p1, RrC1522_p1, RrC2697_p1, RrC2258_p4, RrC4694_p1, RrC2304_p1, RrC8431_p2, RrC1_p12, RrC1905_p3, RrC1239_p1, RrC5795_p3, RrC3646_p2, RrC14127_p2, RrC11181_p3, RrC8866_p1, RrC3277_p1, RrC16801_p1, RrC538_p2, RrC6508_p4, RrC20112_p2, RrC3519_p2, RrC9910_p1, RrC259_p4,
RrC6466_p1, RrC6928_p2, RrC965_p4, RrC9788_p1, RrC807_p3, RrC1412_p3, RrC11005_p1, RrC22785_p1, RrC13205_p1, RrC8136_p1, RrC6568_p1, RrC10699_p1, RrC310_p9, RrC4835_p3, RrC213_p3, RrC2190_p4, RrC17240_p1, RrC9350_p1, RrC8102_p1, RrC591_p10, RrC870_p3, RrC38676_p1, RrC385_p9, RrC1542_p1, RrC1537_p1,
RrC3054_p1, RrC19662_p1, RrC4457_p1, RrC354_p3, RrC148_p3, RrC23107_p1, RrC21501_p1, RrC133_p3, RrC1115_p5, RrC1152_p2, RrC8111_p1, RrC2705_p2, RrC250_p4, RrC21897_p1, RrC16166_p1, RrC16336_p1, RrC30827_p1, RrC15545_p1, RrC4724_p3, RrC225_p3, RrC746_p2, RrC26091_p1, RrC2644_p2, RrC904_p4, RrC2296_p1,
RrC18955_p1, RrC973_p9, RrC251_p2, RrC13602_p1, RrC8423_p1, RrC9847_p1, RrC9747_p2, RrC1472_p4, RrC3868_p2, RrC3254_p2, RrC13_p3, RrC372_p7, RrC1183_p1, RrC7573_p1, RrC8259_p1, RrC4713_p1, RrC5703_p2, RrC6357_p3, RrC1818_p1, RrC2001_p2, RrC9105_p2, RrC358_p1, RrC128_p3, RrC3505_p5, RrC540_p2,
RrC4102_p2, RrC18296_p1, RrC11_p13, RrC294_p1, RrC13382_p1, RrC43363_p1, RrC796_p6, RrC628_p3, RrC6664_p3, RrC275_p1, RrC7266_p1, RrC3962_p2, RrC1185_p1, RrC7478_p2, RrC138_p7, RrC111_p10, RrC8758_p1, RrC5130_p1, RrC15452_p2, RrC3173_p2, RrC6699_p2, RrC19124_p1, RrC999_p2, RrC173_p2, RrC12223_p2,
RrC23309_p1, RrC10689_p1, RrC622_p2, RrC281_p9, RrC1594_p3, RrC3704_p3, RrC2240_p3, RrC10935_p1, RrC5899_p3, RrC4250_p2, RrC30704_p1, RrC4856_p2, RrC1444_p2, RrC591_p4, RrC30751_p1, RrC5546_p1, RrC16656_p1, RrC2993_p2, RrC1092_p2, RrC392_p3, RrC4497_p1, RrC1836_p6, RrC842_p2, RrC4728_p1, RrC3755_p3,
RrC16865_p1, RrC2298_p2, RrC21254_p1, RrC851_p1, RrC228_p10, RrC10185_p2, RrC7443_p3, RrC4332_p3, RrC7_p12, RrC13664_p1, RrC842_p10, RrC3750_p4, RrC3906_p3, RrC3568_p3, RrC33507_p1, RrC1964_p2, RrC11743_p1, RrC458_p6, RrC3037_p1, RrC1853_p1, RrC25594_p1, RrC5195_p2, RrC37152_p1, RrC8819_p1, RrC15235_p1,
RrC9051_p1, RrC11493_p1, RrC1682_p5, RrC2440_p2, RrC2395_p4, RrC272_p6, RrC3351_p4, RrC8351_p3, RrC10137_p2, RrC1859_p6, RrC2093_p3, RrC16134_p1, RrC11644_p2, RrC5339_p2, RrC17603_p1, RrC21_p10, RrC1742_p7, RrC7959_p2, RrC857_p2, RrC1635_p2, RrC5887_p2, RrC49599_p1, RrC4988_p2, RrC115_p6, RrC308_p6,
RrC218_p4, RrC12181_p1, RrC8813_p2, RrC2131_p2, RrC8027_p2, RrC139_p4, RrC908_p6, RrC1590_p1, RrC671_p2, RrC3636_p2, RrC2218_p3, RrC7357_p1, RrC27732_p1, RrC949_p6, RrC68_p1, RrC4293_p1, RrC5221_p2, RrC1073_p2, RrC12505_p1, RrC23220_p1, RrC1365_p3, RrC809_p5, RrC790_p2, RrC9587_p1, RrC390_p5,
RrC2364_p2, RrC67_p7, RrC1852_p2, RrC3173_p3, RrC8749_p1, RrC23589_p1, RrC1227_p4, RrC24434_p1, RrC12165_p1, RrC3779_p1, RrC6480_p2, RrC6413_p2, RrC24333_p1, RrC296_p5, RrC460_p3, RrC1388_p2, RrC1088_p5, RrC41836_p1, RrC4443_p1, RrC9502_p1, RrC4846_p4, RrC946_p4, RrC1778_p1, RrC8994_p1, RrC8179_p1,
RrC5943_p1, RrC4846_p1, RrC21817_p1, RrC11732_p1, RrC936_p1, RrC860_p1, RrC884_p4, RrC2172_p3, RrC723_p2, RrC2800_p2, RrC48_p16, RrC5091_p3, RrC1205_p1, RrC2383_p2, RrC1775_p3, RrC673_p4, RrC657_p1, RrC12033_p3, RrC126_p5, RrC11872_p2, RrC2816_p1, RrC6213_p2, RrC121_p3, RrC29948_p1, RrC705_p2,
RrC11485_p2, RrC1310_p6, RrC16657_p1, RrC9382_p2, RrC7034_p4, RrC1115_p2, RrC29360_p1, RrC7255_p3, RrC1196_p4, RrC5457_p1, RrC1189_p1, RrC2076_p2, RrC15486_p1, RrC5011_p1, RrC7582_p1, RrC15700_p1, RrC5604_p1, RrC2651_p1, RrC9124_p2, RrC33203_p1, RrC3686_p1, RrC8044_p1, RrC520_p5, RrC13472_p2, RrC16523_p1,
RrC26904_p1, RrC3450_p2, RrC11852_p1, RrC1707_p2, RrC456_p7, RrC13581_p1, RrC4431_p2, RrC5752_p2, RrC21836_p1, RrC5648_p2, RrC21826_p1, RrC10274_p1, RrC13851_p1, RrC227_p3, RrC1712_p5, RrC3341_p5, RrC907_p3, RrC6805_p1, RrC954_p3, RrC2608_p2, RrC4661_p4, RrC1124_p3, RrC15576_p1, RrC22923_p1, RrC7512_p1,
RrC12218_p1, RrC997_p5, RrC467_p2, RrC5370_p3, RrC31130_p1, RrC5372_p1, RrC4966_p1, RrC670_p4, RrC2048_p1, RrC5401_p3, RrC1440_p1, RrC14929_p1, RrC867_p3, RrC790_p5, RrC27968_p1, RrC2579_p2, RrC7634_p2, RrC14297_p2, RrC25459_p1, RrC12451_p1, RrC11149_p1, RrC1884_p6, RrC21973_p1, RrC1803_p1, RrC85_p5,
RrC33366_p1, RrC6598_p3, RrC22150_p1, RrC22912_p1, RrC403_p7, RrC8890_p2, RrC913_p4, RrC574_p5, RrC4414_p3, RrC257_p5, RrC21801_p1, RrC8231_p3, RrC10234_p2, RrC1073_p1, RrC364_p3, RrC611_p7, RrC7463_p5, RrC1126_p4, RrC1722_p2, RrC1663_p1, RrC2153_p2, RrC5877_p1, RrC5768_p1, RrC298_p4, RrC4714_p1,
RrC17048_p1, RrC490_p2, RrC18275_p1, RrC254_p8, RrC27323_p1, RrC13886_p2, RrC19_p6, RrC6303_p1, RrC22035_p1, RrC7849_p1, RrC8309_p1, RrC13153_p1, RrC121_p4, RrC5057_p1, RrC580_p2, RrC5800_p2, RrC4958_p1, RrC106_p3, RrC1093_p3, RrC3762_p2, RrC80_p14, RrC7303_p4, RrC9525_p1, RrC1307_p7, RrC29517_p1,
RrC3507_p4, RrC472_p4, RrC16491_p1, RrC7127_p2, RrC319_p2, RrC9511_p2, RrC961_p5, RrC5857_p1, RrC165_p4, RrC1708_p4, RrC18878_p1, RrC823_p3, RrC12462_p1, RrC6816_p1, RrC5595_p1, RrC14317_p1, RrC293_p2, RrC14458_p1, RrC275_p3, RrC2663_p5, RrC1791_p2, RrC10326_p1, RrC2645_p1, RrC1654_p3, RrC1254_p1,
RrC3273_p3, RrC1018_p2, RrC538_p6, RrC1756_p2, RrC76_p1, RrC3710_p2, RrC17518_p2, RrC7185_p1, RrC1282_p5, RrC5095_p3, RrC2694_p2, RrC1282_p3, RrC13969_p2, RrC99_p3, RrC6091_p2, RrC9068_p1, RrC53119_p1, RrC3540_p4, RrC933_p8, RrC25908_p1, RrC801_p6, RrC5147_p2, RrC1516_p6, RrC2946_p1, RrC602_p4,
RrC283_p8, RrC12511_p2, RrC1373_p4, RrC3166_p5, RrC1050_p4, RrC5175_p2, RrC21986_p1, RrC20603_p1, RrC36386_p1, RrC19505_p1, RrC1402_p5, RrC13_p6, RrC24749_p1, RrC36986_p1, RrC11_p20, RrC16292_p1, RrC70_p12, RrC2096_p3, RrC304_p3, RrC1230_p2, RrC1774_p3, RrC126_p9, RrC4774_p2, RrC3913_p1, RrC4628_p3,
RrC10133_p1, RrC4332_p1, RrC781_p7, RrC2736_p2, RrC15511_p1, RrC937_p8, RrC21563_p1, RrC235_p2, RrC46850_p1, RrC97_p11, RrC6751_p2, RrC1168_p1, RrC5925_p1, RrC10679_p1, RrC1526_p3, RrC10857_p1, RrC9086_p2, RrC25741_p1, RrC347_p3, RrC778_p4, RrC14518_p1, RrC5696_p1, RrC14373_p1, RrC6782_p2, RrC2273_p1,
RrC30643_p1, RrC3474_p1, RrC16195_p1, RrC7918_p1, RrC14731_p1, RrC2271_p3, RrC57_p1, RrC6553_p1, RrC14342_p1, RrC7996_p1, RrC1757_p5, RrC523_p4, RrC27845_p1, RrC11378_p1, RrC663_p2, RrC8_p13, RrC23852_p1, RrC497_p4, RrC8905_p3, RrC2632_p2, RrC29559_p1, RrC2292_p3, RrC6545_p1, RrC8181_p1, RrC14970_p1,
RrC380_p10, RrC2077_p1, RrC17234_p1, RrC5598_p1, RrC71_p1, RrC5259_p3, RrC24733_p1, RrC37158_p1, RrC602_p2, RrC117_p3, RrC3960_p1, RrC5621_p1, RrC16189_p1, RrC1128_p3, RrC249_p9, RrC1798_p5, RrC6581_p3, RrC538_p5, RrC20103_p2, RrC8706_p2, RrC3783_p2, RrC24569_p1, RrC7267_p1, RrC4613_p2, RrC63_p2,
RrC15458_p1, RrC27014_p1, RrC7181_p1, RrC3217_p1, RrC42_p4, RrC178_p9, RrC1887_p3, RrC33619_p1, RrC16466_p2, RrC249_p2, RrC9896_p1, RrC21220_p1, RrC69_p1, RrC12510_p3, RrC8886_p2, RrC427_p5, RrC2299_p1, RrC754_p1, RrC378_p8, RrC2184_p1, RrC1583_p3, RrC28604_p1, RrC13928_p1, RrC1005_p2, RrC12189_p1,
RrC4972_p1, RrC4289_p4, RrC18597_p1, RrC9418_p1, RrC3581_p3, RrC1051_p4, RrC4594_p6, RrC859_p1, RrC5410_p1, RrC5881_p2, RrC18862_p1, RrC5633_p2, RrC11541_p2, RrC34322_p1, RrC1245_p1, RrC24034_p1, RrC15281_p2, RrC1756_p1, RrC179_p4, RrC6518_p1, RrC4122_p3, RrC15589_p2, RrC23189_p1, RrC5944_p1, RrC11784_p1,
RrC9926_p1, RrC1145_p3, RrC4594_p1, RrC1649_p3, RrC719_p7, RrC635_p6, RrC8548_p1, RrC2258_p2, RrC522_p2, RrC13062_p1, RrC3924_p1, RrC22202_p1, RrC527_p6, RrC2432_p3, RrC2189_p5, RrC1418_p1, RrC6579_p2, RrC9775_p2, RrC26591_p1, RrC64_p3, RrC2055_p6, RrC99_p4, RrC648_p8, RrC10046_p1, RrC26525_p1,
RrC2413_p1, RrC21564_p1, RrC5809_p2, RrC4737_p4, RrC1489_p2, RrC32744_p1, RrC10244_p1, RrC22393_p1, RrC4218_p2, RrC5465_p1, RrC2495_p2, RrC4979_p1, RrC6324_p1, RrC283_p10, RrC881_p4, RrC1147_p3, RrC5920_p1, RrC152_p4, RrC1731_p4, RrC11125_p1, RrC23137_p1, RrC582_p3, RrC24084_p1, RrC6733_p2, RrC17833_p1,
RrC2031_p1, RrC3242_p2, RrC1061_p3, RrC38436_p1, RrC9648_p1, RrC377_p9, RrC500_p6, RrC693_p5, RrC7580_p2, RrC2365_p2, RrC101_p7, RrC9271_p1, RrC1642_p2, RrC29256_p2, RrC31307_p1, RrC4837_p1, RrC658_p4, RrC1346_p3, RrC15829_p1, RrC4716_p3, RrC4200_p4, RrC2589_p4, RrC41145_p1, RrC7167_p2, RrC488_p3,
RrC5645_p1, RrC1609_p6, RrC755_p4, RrC873_p1, RrC25533_p2, RrC6322_p2, RrC4847_p1, RrC3259_p2, RrC368_p2, RrC14285_p1, RrC15962_p1, RrC12580_p2, RrC6267_p1, RrC8043_p2, RrC15207_p1, RrC116_p2, RrC307_p1, RrC881_p3, RrC289_p8, RrC289_p7, RrC1815_p5, RrC3338_p3, RrC7359_p2, RrC44_p12, RrC3816_p3,
RrC6699_p1, RrC21781_p1, RrC11987_p1, RrC3475_p5, RrC2058_p3, RrC3984_p1, RrC2001_p5, RrC6768_p1, RrC6611_p1, RrC1069_p1, RrC10059_p3, RrC1490_p2, RrC11789_p1, RrC7774_p1, RrC3270_p2, RrC1831_p2, RrC648_p4, RrC2902_p3, RrC1095_p4, RrC11426_p1, RrC18539_p1, RrC3389_p2, RrC1243_p2, RrC1268_p4, RrC1119_p1,
RrC307_p9, RrC8634_p1, RrC26964_p1, RrC326_p3, RrC3898_p2, RrC1187_p6, RrC35368_p1, RrC5009_p3, RrC2389_p1, RrC10456_p1, RrC2707_p1, RrC14130_p1, RrC10423_p1, RrC10490_p1, RrC1360_p5, RrC10127_p4, RrC7813_p1, RrC21894_p1, RrC12960_p1, RrC254_p7, RrC4817_p3, RrC14433_p1, RrC4000_p1, RrC13165_p2, RrC17_p10,
RrC4488_p1, RrC323_p5, RrC3809_p3, RrC10367_p1, RrC7589_p2, RrC3335_p2, RrC12402_p1, RrC18255_p2, RrC5927_p3, RrC12895_p1, RrC680_p2, RrC64_p2, RrC6899_p2, RrC1122_p2, RrC4474_p3, RrC4856_p1, RrC10746_p2, RrC9026_p4, RrC2630_p2, RrC312_p4, RrC2512_p1, RrC2552_p3, RrC7771_p1, RrC23392_p1, RrC584_p10,
RrC686_p4, RrC1982_p2, RrC4882_p2, RrC58191_p1, RrC4834_p2, RrC6439_p3, RrC210_p12, RrC5224_p3, RrC30486_p1, RrC21704_p2, RrC2606_p2, RrC2008_p7, RrC6225_p2, RrC2484_p1, RrC3515_p3, RrC416_p9, RrC23764_p1, RrC1165_p1, RrC102_p4, RrC6585_p3, RrC8624_p1, RrC4780_p1, RrC9752_p2, RrC9094_p1, RrC1754_p3,
RrC1182_p2, RrC114_p3, RrC1152_p3, RrC17472_p1, RrC2614_p5, RrC14844_p4, RrC6078_p2, RrC4408_p2, RrC876_p4, RrC35441_p1, RrC4572_p1, RrC529_p4, RrC5168_p2, RrC606_p1, RrC3995_p4, RrC4491_p1, RrC2101_p2, RrC10832_p1, RrC17964_p1, RrC42_p3, RrC3195_p1, RrC38_p4, RrC22380_p1, RrC19732_p1, RrC1964_p1,
RrC12515_p1, RrC7958_p3, RrC9145_p1, RrC1549_p4, RrC11494_p2, RrC944_p6, RrC11166_p1, RrC10895_p1, RrC203_p2, RrC1993_p3, RrC1780_p1, RrC3633_p1, RrC1060_p3, RrC308_p3, RrC6110_p1, RrC21587_p1, RrC739_p4, RrC4888_p2, RrC8002_p1, RrC15515_p1, RrC688_p1, RrC10087_p1, RrC706_p6, RrC792_p3, RrC356_p4,
RrC2364_p3, RrC4724_p1, RrC530_p9, RrC10907_p3, RrC3088_p2, RrC1682_p3, RrC2864_p1, RrC1966_p4, RrC783_p2, RrC1101_p2, RrC2412_p4, RrC6770_p1, RrC3602_p1, RrC5188_p2, RrC7837_p1, RrC3561_p3, RrC6323_p1, RrC939_p1, RrC13663_p1, RrC736_p1, RrC98_p13, RrC15012_p1, RrC4370_p1, RrC48312_p1, RrC2990_p3,
RrC9716_p1, RrC182_p4, RrC1311_p1, RrC1051_p5, RrC5429_p2, RrC9915_p1, RrC25463_p1, RrC26516_p1, RrC11827_p3, RrC37387_p1, RrC5861_p4, RrC3162_p1, RrC7563_p2, RrC11993_p2, RrC12803_p2, RrC1363_p4, RrC734_p5, RrC19678_p1, RrC694_p3, RrC63320_p1, RrC2866_p3, RrC623_p1, RrC49_p5, RrC22006_p1, RrC14656_p2,
RrC3288_p2, RrC9136_p1, RrC5132_p1, RrC16566_p1, RrC2500_p1, RrC3771_p1, RrC5157_p3, RrC1956_p6, RrC9233_p4, RrC4063_p2, RrC10727_p1, RrC5424_p3, RrC721_p2, RrC6315_p1, RrC15_p15, RrC9734_p2, RrC1744_p2, RrC674_p5, RrC6721_p2, RrC7880_p1, RrC6642_p3, RrC358_p4, RrC13688_p2, RrC6999_p2, RrC13_p10,
RrC13472_p1, RrC3797_p1, RrC7954_p1, RrC53970_p1, RrC3361_p2, RrC647_p7, RrC825_p2, RrC4818_p3, RrC6840_p3, RrC617_p1, RrC636_p4, RrC11011_p1, RrC654_p4, RrC694_p2, RrC2965_p2, RrC1971_p2, RrC357_p8, RrC23141_p1, RrC12460_p1, RrC6463_p2, RrC12555_p1, RrC528_p6, RrC23889_p1, RrC6_p3, RrC435_p5,
RrC5804_p3, RrC3578_p1, RrC2167_p1, RrC163_p6, RrC507_p1, RrC4069_p2, RrC840_p1, RrC444_p1, RrC9328_p2, RrC3679_p3, RrC6204_p2, RrC3853_p1, RrC10795_p2, RrC8190_p2, RrC2373_p5, RrC1217_p6, RrC2272_p1, RrC7500_p1, RrC18977_p1, RrC19941_p2, RrC492_p9, RrC1963_p5, RrC137_p7, RrC13812_p2, RrC16490_p1,
RrC9826_p3, RrC6188_p1, RrC15946_p2, RrC4732_p1, RrC730_p4, RrC1987_p5, RrC6633_p1, RrC656_p1, RrC7873_p1, RrC1421_p3, RrC19386_p1, RrC23029_p1, RrC1176_p3, RrC21980_p1, RrC14090_p1, RrC499_p5, RrC55_p6, RrC13650_p1, RrC15440_p1, RrC2646_p1, RrC5107_p1, RrC35913_p1, RrC3673_p2, RrC2962_p1, RrC5136_p1,
RrC8894_p1, RrC53526_p1, RrC16758_p2, RrC18998_p1, RrC7781_p3, RrC4871_p2, RrC12102_p1, RrC9633_p1, RrC1516_p5, RrC841_p6, RrC142_p8, RrC1931_p1, RrC8706_p1, RrC2906_p4, RrC17600_p1, RrC65_p8, RrC3682_p4, RrC4649_p1, RrC1358_p1, RrC1947_p1, RrC2818_p2, RrC8329_p1, RrC3640_p1, RrC360_p6, RrC6017_p2,
RrC13097_p1, RrC7982_p1, RrC606_p10, RrC5421_p2, RrC466_p1, RrC21564_p2, RrC21319_p1, RrC12614_p1, RrC15626_p2, RrC40370_p1, RrC25550_p1, RrC7764_p1, RrC3690_p2, RrC2582_p2, RrC16440_p1, RrC4789_p2, RrC2104_p3, RrC10350_p1, RrC17138_p2, RrC193_p8, RrC5408_p2, RrC246_p5, RrC1695_p1, RrC6279_p2, RrC11213_p1,
RrC2944_p1, RrC11414_p1, RrC943_p6, RrC7_p15, RrC20109_p2, RrC6004_p1, RrC8777_p2, RrC13064_p2, RrC5670_p3, RrC21008_p1, RrC713_p3, RrC1108_p7, RrC7235_p2, RrC13510_p1, RrC37349_p1, RrC17208_p1, RrC24691_p1, RrC24254_p2, RrC1981_p4, RrC2315_p7, RrC2243_p3, RrC11812_p1, RrC5237_p1, RrC4896_p2, RrC25625_p1,
RrC283_p7, RrC46746_p1, RrC3943_p2, RrC1784_p2, RrC7_p9, RrC2470_p4, RrC576_p3, RrC380_p14, RrC340_p9, RrC6284_p3, RrC1887_p4, RrC353_p10, RrC1353_p4, RrC3519_p1, RrC338_p1, RrC9481_p2, RrC7138_p1, RrC17593_p1, RrC5571_p1, RrC2234_p6, RrC33983_p1, RrC36677_p1, RrC14257_p1, RrC1080_p2, RrC2013_p4,
RrC13111_p1, RrC1020_p6, RrC1563_p3, RrC4673_p1, RrC1271_p4, RrC2726_p3, RrC4195_p5, RrC42_p8, RrC9332_p1, RrC716_p2, RrC4577_p4, RrC3962_p5, RrC1585_p2, RrC1548_p1, RrC14186_p3, RrC153_p6, RrC11587_p2, RrC2315_p4, RrC2259_p2, RrC7288_p2, RrC12695_p1, RrC476_p1, RrC1149_p2, RrC158_p6, RrC30_p7,
RrC7587_p1, RrC6899_p1, RrC17085_p1, RrC559_p7, RrC353_p6, RrC69_p3, RrC16461_p1, RrC10455_p1, RrC9550_p2, RrC3343_p4, RrC1445_p2, RrC302_p1, RrC4686_p1, RrC9739_p1, RrC86_p8, RrC1134_p1, RrC10883_p2, RrC20109_p1, RrC434_p3, RrC2870_p1, RrC9516_p2, RrC767_p4, RrC4505_p4, RrC296_p4, RrC779_p6,
RrC3089_p1, RrC887_p4, RrC3583_p1, RrC39960_p1, RrC1205_p3, RrC286_p3, RrC257_p1, RrC8923_p2, RrC2477_p4, RrC18359_p1, RrC19_p2, RrC633_p5, RrC16829_p1, RrC4371_p1, RrC19829_p1, RrC14740_p1, RrC2551_p2, RrC129_p7, RrC3114_p3, RrC9414_p2, RrC4416_p4, RrC61_p3, RrC632_p2, RrC798_p4, RrC2257_p2,
RrC10079_p5, RrC451_p2, RrC823_p7, RrC1093_p2, RrC10739_p1, RrC3911_p1, RrC9368_p2, RrC32147_p1, RrC28388_p1, RrC51575_p1, RrC2109_p2, RrC168_p2, RrC1_p21, RrC50_p6, RrC3615_p1, RrC17737_p1, RrC17697_p2, RrC598_p6, RrC2093_p4, RrC6840_p1, RrC21224_p2, RrC829_p5, RrC50568_p1, RrC21561_p1, RrC24713_p1,
RrC1341_p3, RrC582_p2, RrC3914_p1, RrC2773_p3, RrC160_p4, RrC1778_p3, RrC188_p7, RrC43812_p1, RrC454_p2, RrC2305_p1, RrC6257_p3, RrC7516_p1, RrC1555_p4, RrC12576_p2, RrC3623_p1, RrC1431_p3, RrC18927_p1, RrC7281_p1, RrC11981_p1, RrC313_p11, RrC17_p9, RrC4549_p2, RrC9429_p2, RrC12142_p1, RrC1130_p5,
RrC20018_p1, RrC5226_p1, RrC16560_p1, RrC802_p2, RrC729_p3, RrC23906_p1, RrC4019_p1, RrC2249_p3, RrC2829_p2, RrC21753_p1, RrC3333_p3, RrC82_p10, RrC8466_p2, RrC14215_p2, RrC3465_p4, RrC18701_p1, RrC33670_p1, RrC482_p2, RrC7172_p2, RrC237_p4, RrC452_p9, RrC1686_p3, RrC2097_p2, RrC1441_p1, RrC11958_p2,
RrC8188_p2, RrC7197_p1, RrC9205_p3, RrC418_p4, RrC21647_p1, RrC5227_p1, RrC1328_p6, RrC1165_p6, RrC14882_p2, RrC7730_p2, RrC7603_p1, RrC845_p1, RrC83_p11, RrC1309_p4, RrC8905_p2, RrC3715_p4, RrC418_p6, RrC16623_p2, RrC1390_p3, RrC1053_p5, RrC3718_p1, RrC668_p1, RrC3435_p2, RrC5721_p3, RrC8928_p2,
RrC5405_p1, RrC452_p1, RrC119_p5, RrC15939_p2, RrC1945_p4, RrC793_p4, RrC2952_p1, RrC896_p1, RrC14897_p2, RrC21253_p1, RrC6981_p1, RrC8981_p1, RrC377_p1, RrC2061_p2, RrC10528_p1, RrC4663_p5, RrC4494_p1, RrC23855_p1, RrC1088_p1, RrC2492_p1, RrC39_p11, RrC7031_p1, RrC1660_p6, RrC7661_p2, RrC159_p8,
RrC9316_p2, RrC901_p5, RrC14270_p1, RrC193_p2, RrC1770_p5, RrC2126_p6, RrC1508_p4, RrC6722_p1, RrC11656_p1, RrC21557_p1, RrC513_p4, RrC3793_p1, RrC1621_p5, RrC724_p5, RrC1311_p3, RrC18_p10, RrC3391_p4, RrC5235_p3, RrC1911_p5, RrC16687_p1, RrC9164_p2, RrC9568_p1, RrC1661_p3, RrC1643_p2, RrC13144_p1,
RrC5306_p2, RrC4976_p1, RrC9693_p1, RrC10228_p1, RrC18757_p1, RrC1651_p5, RrC1174_p6, RrC51548_p1, RrC568_p2, RrC3785_p2, RrC517_p3, RrC5743_p1, RrC121_p6, RrC27015_p2, RrC1935_p2, RrC1592_p1, RrC9585_p1, RrC1401_p4, RrC123_p1, RrC330_p7, RrC21789_p1, RrC7921_p1, RrC10038_p1, RrC8517_p1, RrC4382_p1,
RrC4640_p2, RrC10649_p1, RrC8798_p2, RrC3575_p1, RrC148_p4, RrC5054_p3, RrC6204_p1, RrC6810_p1, RrC1282_p4, RrC3991_p2, RrC533_p3, RrC33157_p1, RrC15734_p1, RrC10371_p2, RrC2068_p3, RrC4700_p2, RrC6786_p3, RrC6798_p4, RrC598_p7, RrC3512_p2, RrC1048_p3, RrC431_p5, RrC9687_p1, RrC11909_p2, RrC1579_p2,
RrC4970_p2, RrC15245_p2, RrC8157_p1, RrC11579_p1, RrC8785_p2, RrC2199_p1, RrC7611_p2, RrC1618_p2, RrC3796_p4, RrC16076_p1, RrC24723_p1, RrC10405_p1, RrC14123_p2, RrC12549_p2, RrC3998_p3, RrC1588_p1, RrC9718_p2, RrC3414_p1, RrC295_p5, RrC38572_p1, RrC4132_p2, RrC3117_p1, RrC1584_p3, RrC1192_p4, RrC17411_p1,
RrC4526_p2, RrC5595_p2, RrC5281_p1, RrC617_p2, RrC8584_p1, RrC544_p2, RrC623_p5, RrC18675_p1, RrC17649_p1, RrC9389_p1, RrC3645_p1, RrC8219_p1, RrC6968_p2, RrC28046_p1, RrC2944_p2, RrC605_p4, RrC11510_p1, RrC12434_p1, RrC157_p1, RrC2428_p2, RrC16149_p1, RrC30762_p1, RrC11935_p2, RrC6637_p1, RrC30885_p1,
RrC5913_p2, RrC4945_p2, RrC34925_p1, RrC276_p3, RrC2832_p3, RrC190_p1, RrC11530_p1, RrC110_p5, RrC7714_p2, RrC1693_p3, RrC1195_p1, RrC9428_p1, RrC26483_p1, RrC3605_p3, RrC685_p6, RrC2307_p1, RrC8749_p2, RrC2393_p2, RrC2806_p2, RrC138_p2, RrC3105_p3, RrC8360_p1, RrC492_p1, RrC6068_p1, RrC6107_p2,
RrC10401_p3, RrC1758_p5, RrC396_p11, RrC2945_p2, RrC1092_p3, RrC11795_p2, RrC1133_p1, RrC7472_p2, RrC3062_p3, RrC11205_p2, RrC6231_p2, RrC962_p4, RrC15780_p1, RrC8914_p2, RrC11282_p1, RrC10265_p1, RrC3279_p2, RrC29067_p1, RrC246_p2, RrC1888_p3, RrC826_p5, RrC4482_p1, RrC13806_p1, RrC614_p9, RrC3312_p1,
RrC4491_p3, RrC4829_p1, RrC2403_p3, RrC1352_p2, RrC11259_p2, RrC1183_p3, RrC6632_p3, RrC21540_p1, RrC19125_p1, RrC4218_p3, RrC6284_p2, RrC61_p9, RrC1334_p1, RrC13866_p1, RrC862_p5, RrC12317_p2, RrC5342_p1, RrC684_p3, RrC3482_p3, RrC2310_p2, RrC2912_p1, RrC1036_p3, RrC1027_p1, RrC4707_p2, RrC435_p9,
RrC637_p4, RrC1038_p5, RrC3338_p2, RrC1431_p4, RrC10884_p1, RrC8652_p1, RrC8628_p1, RrC13595_p1, RrC12783_p1, RrC22928_p1, RrC2277_p1, RrC21565_p1, RrC20701_p1, RrC249_p6, RrC2098_p3, RrC5254_p3, RrC3222_p2, RrC2938_p3, RrC1750_p1, RrC6370_p1, RrC27448_p1, RrC22745_p1, RrC4598_p1, RrC2992_p1, RrC19245_p1,
RrC625_p6, RrC11865_p1, RrC993_p5, RrC1001_p5, RrC764_p7, RrC941_p7, RrC9319_p1, RrC2502_p1, RrC2829_p3, RrC4962_p1, RrC3106_p1, RrC2928_p3, RrC717_p3, RrC1448_p1, RrC15544_p1, RrC1047_p1, RrC5799_p2, RrC6782_p1, RrC3058_p1, RrC34881_p1, RrC24742_p1, RrC7817_p2, RrC7430_p1, RrC27218_p1, RrC348_p5,
RrC6115_p1, RrC11023_p1, RrC5598_p2, RrC5315_p4, RrC701_p3, RrC4882_p1, RrC15566_p1, RrC5375_p2, RrC11488_p3, RrC5684_p1, RrC10560_p1, RrC19853_p1, RrC13129_p1, RrC2954_p1, RrC2060_p3, RrC5931_p2, RrC2612_p1, RrC15312_p1, RrC13761_p1, RrC33273_p1, RrC6374_p1, RrC489_p5, RrC1415_p5, RrC356_p5, RrC2790_p4,
RrC345_p2, RrC3559_p3, RrC24707_p1, RrC3134_p4, RrC760_p6, RrC4270_p5, RrC1476_p5, RrC18327_p1, RrC1791_p3, RrC5253_p2, RrC330_p2, RrC1399_p1, RrC350_p8, RrC308_p7, RrC20741_p1, RrC15304_p2, RrC528_p3, RrC653_p4, RrC7765_p3, RrC306_p7, RrC864_p2, RrC4264_p3, RrC7827_p2, RrC24974_p1, RrC7791_p1,
RrC13402_p2, RrC852_p5, RrC628_p9, RrC12494_p1, RrC6537_p1, RrC2075_p3, RrC17325_p2, RrC14961_p1, RrC17951_p2, RrC1797_p1, RrC2697_p3, RrC5132_p3, RrC20718_p1, RrC7_p13, RrC4090_p2, RrC2052_p2, RrC7531_p3, RrC1508_p1, RrC4375_p3, RrC5535_p1, RrC164_p6, RrC3388_p1, RrC6184_p3, RrC10296_p1, RrC30624_p1,
RrC784_p1, RrC1633_p3, RrC4303_p3, RrC3222_p3, RrC16793_p1, RrC4505_p2, RrC11220_p1, RrC8594_p1, RrC16578_p1, RrC4758_p2, RrC10706_p2, RrC4020_p1, RrC1149_p3, RrC5795_p2, RrC9607_p1, RrC1313_p4, RrC7730_p1, RrC2806_p5, RrC131_p1, RrC10585_p3, RrC26209_p1, RrC4650_p1, RrC11618_p1, RrC8522_p1, RrC14656_p1,
RrC26_p11, RrC14292_p3, RrC2862_p2, RrC360_p7, RrC9253_p1, RrC1561_p2, RrC4613_p3, RrC1717_p5, RrC1609_p5, RrC6657_p2, RrC738_p6, RrC486_p4, RrC2413_p3, RrC14530_p1, RrC2315_p6, RrC284_p3, RrC35235_p1, RrC5499_p2, RrC365_p6, RrC2024_p1, RrC31936_p1, RrC3044_p2, RrC18690_p2, RrC199_p5, RrC5820_p3,
RrC7837_p2, RrC307_p8, RrC2796_p4, RrC5414_p1, RrC5323_p3, RrC9682_p2, RrC610_p3, RrC10700_p2, RrC8888_p6, RrC596_p3, RrC8294_p1, RrC705_p6, RrC417_p7, RrC7525_p2, RrC16619_p2, RrC7952_p3, RrC8670_p1, RrC1832_p5, RrC11084_p1, RrC63_p16, RrC6870_p2, RrC8244_p1, RrC27524_p1, RrC5585_p3, RrC3520_p1,
RrC490_p7, RrC1758_p8, RrC5793_p3, RrC15683_p1, RrC1147_p2, RrC14437_p3, RrC4478_p2, RrC28672_p1, RrC2117_p2, RrC2163_p1, RrC74_p4, RrC14523_p1, RrC13376_p1, RrC68_p9, RrC7568_p2, RrC15565_p1, RrC110_p4, RrC365_p7, RrC14570_p1, RrC60_p9, RrC10116_p1, RrC4061_p3, RrC1020_p1, RrC4893_p1, RrC13909_p1,
RrC9477_p1, RrC4712_p1, RrC62738_p1, RrC852_p7, RrC1874_p2, RrC12771_p1, RrC31128_p1, RrC5024_p1, RrC8503_p1, RrC3120_p2, RrC3219_p1, RrC4037_p2, RrC5553_p1, RrC1241_p2, RrC5021_p1, RrC2759_p2, RrC11452_p2, RrC1909_p1, RrC2259_p5, RrC1167_p1, RrC2875_p2, RrC2832_p1, RrC11827_p4, RrC1281_p5, RrC6405_p4,
RrC31675_p1, RrC12650_p2, RrC765_p1, RrC10550_p1, RrC4657_p1, RrC2105_p2, RrC19800_p2, RrC3328_p1, RrC1282_p1, RrC2231_p3, RrC10882_p1, RrC9602_p1, RrC1086_p2, RrC281_p2, RrC15786_p1, RrC20413_p1, RrC35568_p1, RrC32723_p1, RrC5009_p2, RrC5347_p2, RrC4199_p3, RrC430_p6, RrC4151_p4, RrC1822_p4, RrC37_p9,
RrC3153_p6, RrC6461_p3, RrC6261_p2, RrC5907_p1, RrC1284_p7, RrC2494_p4, RrC9881_p2, RrC2086_p3, RrC6097_p2, RrC14531_p1, RrC577_p3, RrC11980_p1, RrC19848_p1, RrC154_p9, RrC4820_p2, RrC563_p2, RrC5664_p1, RrC7113_p4, RrC4346_p3, RrC11332_p1, RrC1659_p4, RrC1273_p2, RrC29602_p1, RrC1000_p2, RrC22350_p1,
RrC1596_p4, RrC6831_p4, RrC116_p6, RrC17116_p2, RrC1037_p5, RrC1366_p3, RrC4410_p2, RrC198_p10, RrC810_p2, RrC9379_p1, RrC11795_p1, RrC2904_p1, RrC20093_p1, RrC3926_p1, RrC4349_p2, RrC3994_p2, RrC2603_p3, RrC3042_p4, RrC4574_p4, RrC962_p3, RrC232_p3, RrC177_p5, RrC23650_p1, RrC321_p2, RrC30951_p1,
RrC708_p1, RrC3923_p4, RrC7765_p1, RrC229_p5, RrC19222_p1, RrC9631_p1, RrC14588_p1, RrC406_p4, RrC2146_p5, RrC784_p2, RrC11444_p1, RrC8309_p2, RrC3955_p3, RrC31865_p1, RrC1337_p1, RrC16709_p1, RrC858_p4, RrC12835_p1, RrC12402_p2, RrC3632_p2, RrC8380_p1, RrC7857_p1, RrC4959_p1, RrC2021_p4, RrC2031_p2,
RrC8355_p1, RrC272_p10, RrC1678_p3, RrC12745_p1, RrC28205_p1, RrC5991_p2, RrC3733_p2, RrC10100_p1, RrC769_p6, RrC1721_p2, RrC82_p3, RrC10626_p2, RrC3_p14, RrC2322_p1, RrC1822_p3, RrC2010_p2, RrC5490_p1, RrC3825_p2, RrC14437_p2, RrC21561_p2, RrC155_p5, RrC27312_p1, RrC17638_p1, RrC2432_p1, RrC1283_p1,
RrC4842_p2, RrC2939_p2, RrC2095_p1, RrC11126_p1, RrC7962_p1, RrC1637_p3, RrC1233_p7, RrC9293_p1, RrC9695_p3, RrC9431_p1, RrC14893_p1, RrC739_p3, RrC171_p4, RrC3545_p3, RrC2779_p2, RrC5175_p3, RrC1941_p3, RrC2504_p2, RrC9992_p1, RrC1326_p2, RrC845_p2, RrC12884_p1, RrC4292_p2, RrC61_p11, RrC15917_p1,
RrC30397_p1, RrC1523_p2, RrC42588_p1, RrC7128_p1, RrC11475_p1, RrC460_p4, RrC46_p4, RrC4195_p4, RrC48_p2, RrC1489_p4, RrC23761_p1, RrC281_p6, RrC10253_p1, RrC11282_p2, RrC1948_p2, RrC17470_p1, RrC3177_p4, RrC565_p7, RrC18315_p1, RrC6073_p2, RrC946_p5, RrC4683_p2, RrC13667_p1, RrC2647_p2, RrC2550_p2,
RrC6497_p1, RrC3543_p2, RrC14083_p1, RrC3725_p1, RrC811_p2, RrC5295_p2, RrC355_p4, RrC5154_p1, RrC108_p1, RrC6655_p3, RrC6526_p3, RrC33_p4, RrC15916_p1, RrC8494_p2, RrC1755_p1, RrC547_p3, RrC6260_p3, RrC57167_p1, RrC670_p7, RrC11_p18, RrC6475_p3, RrC33_p5, RrC2467_p2, RrC2842_p1, RrC5662_p1,
RrC2146_p2, RrC7179_p2, RrC5370_p2, RrC917_p1, RrC19435_p1, RrC8252_p1, RrC7886_p2, RrC3356_p3, RrC4024_p2, RrC16114_p1, RrC106_p2, RrC857_p5, RrC20115_p2, RrC28757_p2, RrC1660_p7, RrC6240_p2, RrC4548_p2, RrC16263_p1, RrC870_p1, RrC49486_p1, RrC11528_p1, RrC34245_p1, RrC1615_p1, RrC958_p1, RrC1173_p2,
RrC2776_p1, RrC10491_p2, RrC19994_p1, RrC3393_p4, RrC13010_p1, RrC405_p1, RrC506_p7, RrC1082_p2, RrC10937_p1, RrC15910_p1, RrC11914_p1, RrC8574_p1, RrC2325_p2, RrC29018_p1, RrC14087_p1, RrC4470_p7, RrC651_p2, RrC6084_p1, RrC5421_p3, RrC6454_p3, RrC830_p2, RrC6200_p2, RrC13091_p1, RrC6542_p3, RrC2691_p2,
RrC34307_p1, RrC997_p1, RrC2083_p3, RrC5194_p3, RrC5067_p2, RrC3398_p3, RrC894_p6, RrC4730_p1, RrC1865_p1, RrC8850_p2, RrC11248_p1, RrC1303_p6, RrC1947_p3, RrC11961_p1, RrC4958_p5, RrC7531_p2, RrC22151_p1, RrC1787_p4, RrC15450_p1, RrC23904_p1, RrC5590_p3, RrC3176_p1, RrC4470_p6, RrC6653_p2, RrC937_p6,
RrC1545_p1, RrC1406_p2, RrC16621_p1, RrC16302_p1, RrC6039_p2, RrC110_p8, RrC20507_p1, RrC1897_p3, RrC925_p1, RrC1981_p5, RrC14546_p1, RrC2956_p2, RrC7463_p1, RrC880_p7, RrC600_p6, RrC8077_p2, RrC218_p12, RrC8512_p3, RrC8683_p2, RrC1318_p6, RrC739_p6, RrC6259_p2, RrC3062_p2, RrC2511_p2, RrC261_p4
